A KEGG organism pathway
Organism: Limihaloglobus sulfuriphilus (Prokaryotes > Bacteria > Planctomycetota > Limihaloglobus)
Genes are placed on KEGG's reference pathway by orthology. The organism may not use every step.
Only part of this genome's gene assignments is listed here.

## Reaction sequence 1 (genes listed for only part of it)
1. D-Ribulose 5-phosphate + Formaldehyde => D-arabino-Hex-3-ulose 6-phosphate. Reaction R05338.
2. D-arabino-Hex-3-ulose 6-phosphate => D-Fructose 6-phosphate. Reaction R05339.
3. D-Fructose 6-phosphate => D-Fructose 1,6-bisphosphate. ATP + D-Fructose 6-phosphate <=> ADP + D-Fructose 1,6-bisphosphate (R00756, EC 2.7.1.11). Catalysed by 6-phosphofructokinase 1: pfp_1 (SMSP2_00302); ATP-dependent phosphofructokinase / diphosphate-dependent phosphofructokinase: pfp_2 (SMSP2_00337), pfp_3 (SMSP2_01429).
4. D-Fructose 1,6-bisphosphate <=> D-Glyceraldehyde 3-phosphate. D-Fructose 1,6-bisphosphate <=> Glycerone phosphate + D-Glyceraldehyde 3-phosphate (R01068, EC 4.1.2.13). Catalysed by fructose-bisphosphate aldolase, class II: fda (SMSP2_00629); fructose-bisphosphate aldolase, class I: fbaB (SMSP2_01727).

## Further reactions
  Glycine => L-Serine. 5,10-Methylenetetrahydrofolate + Glycine + H2O <=> Tetrahydrofolate + L-Serine (R00945, EC 2.1.2.1). Catalysed by glycine hydroxymethyltransferase: glyA (SMSP2_00942).
  2-Phospho-D-glycerate <=> Phosphoenolpyruvate. 2-Phospho-D-glycerate <=> Phosphoenolpyruvate + H2O (R00658, EC 4.2.1.11). Catalysed by enolase 1/2/3: eno (SMSP2_02611).
  Acetate <=> Acetyl phosphate. ATP + Acetate <=> ADP + Acetyl phosphate (R00315, EC 2.7.2.1). Catalysed by acetate kinase: ackA (SMSP2_00640).
  Acetyl phosphate <=> Acetyl-CoA. Acetyl-CoA + Orthophosphate <=> CoA + Acetyl phosphate (R00230, EC 2.3.1.8). Catalysed by phosphate acetyltransferase: pta_1 (SMSP2_00639).
  3-Phospho-D-glycerate => 3-Phosphonooxypyruvate. 3-Phospho-D-glycerate + NAD+ <=> 3-Phosphonooxypyruvate + NADH + H+ (R01513, EC 1.1.1.95). Catalysed by D-3-phosphoglycerate dehydrogenase / 2-oxoglutarate reductase: serA_1 (SMSP2_00427), serA_2 (SMSP2_02524).
  L-Serine => 5,10-Methylenetetrahydromethanopterin. L-Serine + 5,6,7,8-Tetrahydromethanopterin <=> 5,10-Methylenetetrahydromethanopterin + Glycine + H2O (R09099, EC 2.1.2.1). Catalysed by glycine hydroxymethyltransferase: glyA.
  2-Phospho-D-glycerate <=> 3-Phospho-D-glycerate (R01518, EC 5.4.2.12). Catalysed by 2,3-bisphosphoglycerate-independent phosphoglycerate mutase: gpmI (SMSP2_01256); 2,3-bisphosphoglycerate-independent phosphoglycerate mutase: SMSP2_01670.

The pathway described above: Methane metabolism - Limihaloglobus sulfuriphilus
KEGG pathway pbas00680
Class: Metabolism > Energy metabolism
